Organism: Ampelomyces quisqualis. Proteins placed by automatic annotation (unreviewed entries).

Sub-pathway: glycerone phosphate from glycerol (oxidative route)
Step 2 of 2: glycerone kinase (EC 2.7.1.29); triokinase (EC 2.7.1.28). Genes: BDU57DRAFT_594451 (A0A6A5QTZ0), BDU57DRAFT_592317 (A0A6A5R311)
  dihydroxyacetone + ATP = dihydroxyacetone phosphate + ADP + H(+) [RHEA:15773]
  D-glyceraldehyde + ATP = D-glyceraldehyde 3-phosphate + ADP + H(+) [RHEA:13941]

Pathway: glycerol fermentation (polyol metabolism) in Ampelomyces quisqualis.
